Amino acids and related molecules in Tepidibacillus decaturensis Z9
Subsystem of EMBL GEMs Tepidibacillus decaturensis Z9, a genome-scale metabolic model of Tepidibacillus decaturensis Z9. It holds 13 reactions and 13 genes.
The model file names no subsystems; reactions are grouped by the subsystem or pathway that their identifiers have in BiGG, VMH, KEGG or MetaCyc, so a group may be only a fragment of its pathway.

- L-Arginine + H2O → Urea + L Ornithine in the cytosol. Arginase (EC 3.5.3.1), encoded by WP_068727727.1.
- Carbamoyl phosphate + L Ornithine ⇌ L-Citrulline + H+ + Phosphate in the cytosol. Ornithine carbamoyltransferase (EC 2.1.3.3), encoded by WP_068726163.1.
- N2-Acetyl-L-ornithine + L-Glutamate ⇌ N-Acetyl-L-glutamate + L Ornithine in the cytosol. Ornithine transacetylase (EC 2.3.1.35), encoded by WP_068726172.1.
- D-Alanyl-D-alanine + H2O → 2 D-Alanine in the extracellular space. D alanyl aminopeptidase (EC 3.4.13.22), encoded by WP_068724269.1.
- (R)-2,3-Dihydroxy-3-methylpentanoate → H2O + R 2 Oxo 3 methylpentanoate in the cytosol. Dihydroxy acid dehydratase  2 3 dihydroxy 3 methylpentanoate, encoded by WP_068725281.1.
- H2O + L-Isoleucine + NAD+ ⇌ H+ + NADH + Ammonium + R 2 Oxo 3 methylpentanoate in the cytosol. Isoleucine dehydrogenase (EC 1.4.1.20, 1.4.1.9), encoded by WP_068723659.1.
- L-Glutamine + 5-[(5-phospho-1-deoxyribulos-1-ylamino)methylideneamino]-1-(5-phosphoribosyl)imidazole-4-carboxamide → 5-Amino-1-(5-Phospho-D-ribosyl)imidazole-4-carboxamide + D-erythro-1-(Imidazol-4-yl)glycerol 3-phosphate + L-Glutamate + 2 H+ in the cytosol. Imidazole glycerol 3 phosphate synthase (EC 2.4.2.-, 4.1.3.-, 4.3.2.), encoded by WP_068726089.1.
- D-erythro-1-(Imidazol-4-yl)glycerol 3-phosphate + H+ → H2O + 3-(Imidazol-4-yl)-2-oxopropyl phosphate in the cytosol. Imidazoleglycerol phosphate dehydratase (EC 4.2.1.19), encoded by WP_068726096.1.
- L-Glutamate + 3-(Imidazol-4-yl)-2-oxopropyl phosphate → 2-Oxoglutarate + H+ + L-Histidinol phosphate in the cytosol. Histidinol phosphate transaminase (EC 2.6.1.9), encoded by WP_068724372.1 or WP_068726092.1.
- H2O + 4-Imidazolone-5-propanoate → N-Formimidoyl-L-glutamate in the cytosol. Imidazolonepropionase (EC 3.5.2, 3.5.2.7), encoded by WP_068726404.1.
- CoA + NAD+ + S Methylmalonate semialdehyde → CO2 + NADH + Propanoyl-CoA in the cytosol. Methylmalonate semialdehyde dehydrogenase  acylating, no gene assigned.
- H+ + H2O + 1-(5-Phosphoribosyl)-AMP → 1-(5-Phosphoribosyl)-5-[(5-phosphoribosylamino)methylideneamino]imidazole-4-carboxamide in the cytosol. Phosphoribosyl AMP cyclohydrolase (EC 3.5.4.19), encoded by WP_068726086.1.
- L-Aspartate + 2-keto-4-methylthiobutyrate → L-Methionine + Oxaloacetate in the cytosol. 2 keto 4 methylthiobutyrate transamination, encoded by WP_068724143.1.